Arginine and proline metabolism in Paludibacter jiangxiensis NM7
Subsystem of AGORA2 Paludibacter jiangxiensis NM7, a genome-scale metabolic model of Paludibacter jiangxiensis NM7, version 2.01. It holds 15 reactions and 14 genes.
Reactions are grouped by the subsystem they have in other AGORA2 strains.

1. 5-deoxyadenosine nuclosidase
   5-Deoxyadenosine + Water => 5-deoxyribose + Adenine  (cytoplasm)

2. acetylglutamate kinase, EC 2.7.2.8
   N-acetyl-L-glutamate(2-) + ATP => N-acetyl-L-gamma-glutamyl phosphate(3-) + ADP  (cytoplasm)
   Genes: PJIAN_RS11885

3. acetylornithine transaminase, EC 2.6.1.11
   N(2)-acetyl-L-ornithine + 2-Oxoglutarate <=> 2-acetamido-5-oxopentanoate + L-glutamate  (cytoplasm)
   Genes: PJIAN_RS06165

4. glutamate 5-kinase, EC 2.7.2.11
   ATP + L-glutamate => ADP + L-Glutamate 5-phosphate  (cytoplasm)
   Genes: PJIAN_RS03825

5. Glutamate-5-semialdehyde dehydrogenase, reversible, EC 1.2.1.41
   L-Glutamate 5-phosphate + proton + Nicotinamide adenine dinucleotide phosphate - reduced <=> L-Glutamate 5-semialdehyde + Nicotinamide adenine dinucleotide phosphate + hydrogenphosphate  (cytoplasm)
   Genes: PJIAN_RS01710

6. arginine decarboxylase, EC 4.1.1.19
   L-arginine + proton => agmatinium(2+) + Carbon dioxide  (cytoplasm)
   Genes: PJIAN_RS05460

7. Agmantine deiminase, EC 3.5.3.12
   agmatinium(2+) + Water => N-Carbamoylputrescine + Ammonium  (cytoplasm)
   Genes: PJIAN_RS00805

8. L-Erythro-4-Hydroxyglutamate:2-Oxoglutarate Aminotransferase, EC 2.6.1.1
   2-Oxoglutarate + erythro-4-hydroxy-L-glutamate(1-) => 4-hydroxy-2-oxoglutarate(2-) + L-glutamate  (cytoplasm)
   Genes: PJIAN_RS13575 or PJIAN_RS04650 or PJIAN_RS14425

9. 2-dehydro-3-deoxy-phosphogluconate aldolase, EC 4.1.2.14
   4-hydroxy-2-oxoglutarate(2-) <=> glyoxylate + Pyruvate  (cytoplasm)
   Genes: PJIAN_RS05420 and PJIAN_RS05420

10. methylthioadenosine nucleosidase, EC 3.2.2.16
   5-Methylthioadenosine + Water => 5-Methylthio-D-ribose + Adenine  (cytoplasm)
   Genes: PJIAN_RS13490 and PJIAN_RS13490

11. ornithine transaminase, EC 2.6.1.13
   2-Oxoglutarate + Ornithine => L-Glutamate 5-semialdehyde + L-glutamate  (cytoplasm)
   Genes: PJIAN_RS01270

12. L-ProlineNADP+ 5-oxidoreductase, EC 1.5.1.2
   Nicotinamide adenine dinucleotide phosphate + L-proline <=> 1-Pyrroline-5-carboxylate + 2 proton + Nicotinamide adenine dinucleotide phosphate - reduced  (cytoplasm)
   Genes: PJIAN_RS04490

13. L-ProlineNAD+ 5-Oxidoreductase, EC 1.5.1.2, 1.5.99.8
   Nicotinamide adenine dinucleotide + L-proline => 1-Pyrroline-5-carboxylate + 2 proton + Nicotinamide adenine dinucleotide - reduced  (cytoplasm)
   Genes: PJIAN_RS04490

14. Proline Dehydrogenase, EC 1.5.-.-, 1.5.99.8
   Flavin adenine dinucleotide oxidized + L-proline => 1-Pyrroline-5-carboxylate + Flavin adenine dinucleotide reduced + proton  (cytoplasm)
   Genes: PJIAN_RS05685

15. Proline dehydrogenase (trans-4-Hydroxy-L-proline), EC 1.5.99.8
   trans-4-hydroxy-L-proline + Flavin adenine dinucleotide oxidized <=> L-1-Pyrroline-3-hydroxy-5-carboxylate + Flavin adenine dinucleotide reduced + proton  (cytoplasm)
   Genes: PJIAN_RS05685